FMN biosynthesis in Alteracholeplasma palmae J233

Class: Cofactor biosynthesis. Proteins placed by automatic annotation (unreviewed entries).

Sub-pathway: FMN from riboflavin (ATP route)
Step 1 of 1: riboflavin kinase (EC 2.7.1.26); FAD synthase (EC 2.7.7.2). Genes: ribF (BN85409260, U4KL73)
  riboflavin + ATP = FMN + ADP + H(+) [RHEA:14357]
  FMN + ATP + H(+) = FAD + diphosphate [RHEA:17237]
